Pathway: Streptomycin biosynthesis - Campylobacter helveticus
KEGG pathway chv00521
Organism: Campylobacter helveticus (Prokaryotes > Bacteria > Campylobacterota > Campylobacter)
The steps and any description are KEGG's general ones. This genome's genes are matched to them by orthology.
Class: Metabolism > Biosynthesis of other secondary metabolites

Streptomycin is an aminocyclitol-aminoglycoside antibiotic produced by Streptomyces griseus. Streptomycin consists of aminocyclitol (streptidine), 6-deoxyhexose (streptose), and N-methyl-L-glucosamine moieties, which are formed by independent biosynthetic pathways. All of the moieties are derived from D-glucose. The streptidine moiety is synthesized via myo-inositol, which is then oxidized at C-1 and transaminated to give scyllo-inosamine. After phosphorylation, the compound is transamidinated by arginine. The same procedure is repeated at the C-3 position. The streptose moiety is made from D-glucose via a dTDP-glucose pathway. The exact biosynthetic route for the N-methyl-L-glucosamine moiety is unknown, though the biosynthetic gene cluster have been proposed.

## dTDP-L-Rha biosynthesis, Glc-1P => dTDP-L-Rha (module M00793, partly present)
1) D-Glucose 1-phosphate => dTDP-glucose. dTTP + D-Glucose 1-phosphate <=> Diphosphate + dTDP-glucose (R02328, EC 2.7.7.24). Catalysed by glucose-1-phosphate thymidylyltransferase: CHELV3228_0511.
2) dTDP-glucose => dTDP-4-oxo-6-deoxy-D-glucose. dTDP-glucose <=> dTDP-4-oxo-6-deoxy-D-glucose + H2O (R06513, EC 4.2.1.46). Catalysed by dTDP-glucose 4,6-dehydratase: CHELV3228_0512.
3) dTDP-4-oxo-6-deoxy-D-glucose <=> dTDP-4-dehydro-beta-L-rhamnose (R06514, EC 5.1.3.13). Catalysed by dTDP-4-dehydrorhamnose 3,5-epimerase: CHELV3228_0211.
4) dTDP-4-dehydro-beta-L-rhamnose => dTDP-L-rhamnose. Reaction R02777. No gene is listed for this step.

## Further reactions
- D-Glucose 1-phosphate <=> D-Glucose 6-phosphate (R08639, EC 5.4.2.2). Catalysed by phosphomannomutase / phosphoglucomutase: CHELV3228_0157.
